Pathway: Glycosylphosphatidylinositol (GPI)-anchor biosynthesis - Manihot esculenta (cassava)
KEGG pathway mesc00563
Organism: Manihot esculenta (cassava) (Eukaryotes > Plants > Eudicots > Spurge family)
The steps and any description are KEGG's general ones. This genome's genes are matched to them by orthology.
Class: Metabolism > Glycan biosynthesis and metabolism

[GPI-anchor biosynthesis, core oligosaccharide (module M00065, partly present)]
(1) 1-Phosphatidyl-D-myo-inositol => (GlcNAc)1 (Ino-P)1. UDP-N-acetyl-D-glucosamine + 1-Phosphatidyl-D-myo-inositol <=> UDP + G00143 (R05916, EC 2.4.1.198). Catalysed by phosphatidylinositol N-acetylglucosaminyltransferase subunit A: 110613633; phosphatidylinositol N-acetylglucosaminyltransferase subunit H: 110611988; phosphatidylinositol N-acetylglucosaminyltransferase subunit C: 110604310; phosphatidylinositol N-acetylglucosaminyltransferase subunit Q: 110622916; phosphatidylinositol N-acetylglucosaminyltransferase subunit P: 110607595; dolichol phosphate-mannose biosynthesis regulatory protein: 110612951.
(2) (GlcNAc)1 (Ino-P)1 => (GlcN)1 (Ino-P)1. G00143 + H2O <=> G00144 + Acetate (R05917, EC 3.5.1.89). Catalysed by N-acetylglucosaminylphosphatidylinositol deacetylase: 110621439.
(3) (GlcN)1 (Ino-P)1 => (GlcN)1 (Ino(acyl)-P)1. G00144 + Palmitoyl-CoA <=> G00145 + CoA (R05918, EC 2.3.-.-). Catalysed by glucosaminylphosphatidylinositol acyltransferase: 110605312.
(4) (GlcN)1 (Ino(acyl)-P)1 => (GlcN)1 (Ino(acyl)-P)1 (Man)1. Dolichyl phosphate D-mannose + G00145 <=> Dolichyl phosphate + G00146 (R05919, EC 2.4.1.-). Catalysed by GPI mannosyltransferase 1 subunit M: 110630760; GPI mannosyltransferase 1 subunit X: 110603872.
(5) (GlcN)1 (Ino(acyl)-P)1 (Man)1 <=> (GlcN)1 (Ino(acyl)-P)1 (Man)2. G00146 + Dolichyl phosphate D-mannose <=> G13128 + Dolichyl phosphate (R12350, EC 2.4.1.-). Catalysed by GPI mannosyltransferase 2: 110605003.
(6) (GlcN)1 (Ino(acyl)-P)1 (Man)2 <=> (GlcN)1 (Ino(acyl)-P)1 (Man)2 (EtN)1 (P)1. G13128 + Phosphatidylethanolamine <=> G00148 + 1,2-Diacyl-sn-glycerol (R12351, EC 2.7.-.-). Catalysed by GPI ethanolamine phosphate transferase 1: 110605390.
(7) (GlcN)1 (Ino(acyl)-P)1 (Man)2 (EtN)1 (P)1 => (GlcN)1 (Ino(acyl)-P)1 (Man)3 (EtN)1 (P)1. Dolichyl phosphate D-mannose + G00148 <=> Dolichyl phosphate + G00149 (R05922, EC 2.4.1.-). Catalysed by GPI mannosyltransferase 3: 110602685.
(8) (GlcN)1 (Ino(acyl)-P)1 (Man)3 (EtN)1 (P)1 => (GlcN)1 (Ino(acyl)-P)1 (Man)3 (EtN)2 (P)2. Phosphatidylethanolamine + G00149 <=> 1,2-Diacyl-sn-glycerol + G13044 (R08107, EC 2.7.-.-). Catalysed by GPI ethanolamine phosphate transferase 2/3 subunit F: 110625541; GPI ethanolamine phosphate transferase 3 subunit O: 110626462.
(9) (GlcN)1 (Ino(acyl)-P)1 (Man)3 (EtN)2 (P)2 => (GlcN)1 (Ino(acyl)-P)1 (Man)3 (EtN)3 (P)3. Phosphatidylethanolamine + G13044 <=> 1,2-Diacyl-sn-glycerol + G13152 (R12702, EC 2.7.-.-). Catalysed by GPI ethanolamine phosphate transferase 2/3 subunit F: 110625541; ethanolamine phosphate transferase 2 subunit G: 110629869.

[GPI-anchor remodeling (module M00983, partly present)]
(1) C22970 => C22971. C22970 + H2O <=> C22971 + Hexadecanoic acid (R13398, EC 3.-.-.-). Catalysed by GPI inositol-deacylase: 110601699.
(2) C22971 => C22963. C22971 + H2O <=> C22963 + Ethanolamine phosphate (R13399, EC 3.1.-.-). Catalysed by ethanolamine phosphate phosphodiesterase: 110626844, 110608025.
(3) C22963 => C22964. C22963 + H2O <=> C22964 + Unsaturated fatty acid (R13394, EC 3.1.1.-). Catalysed by post-GPI attachment to proteins factor 3: 110600316, 110617516, 110630850.
(4) C22964 => C22965. Reaction R13396. No gene is listed for this step.

[Further reactions]
  (GlcN)1 (Ino(acyl)-P)1 (Man)4 (EtN)1 (P)1 + Phosphatidylethanolamine => (GlcN)1 (Ino(acyl)-P)1 (Man)4 (EtN)2 (P)2. Phosphatidylethanolamine + G00140 <=> 1,2-Diacyl-sn-glycerol + G00141 (R05923, EC 2.7.-.-). Catalysed by GPI ethanolamine phosphate transferase 2/3 subunit F: 110625541; GPI ethanolamine phosphate transferase 3 subunit O: 110626462.
  (GlcN)1 (Ino(acyl)-P)1 (Man)4 (EtN)2 (P)2 + Phosphatidylethanolamine => (GlcN)1 (Ino(acyl)-P)1 (Man)4 (EtN)3 (P)3. Phosphatidylethanolamine + G00141 <=> 1,2-Diacyl-sn-glycerol + G00151 (R05924, EC 2.7.-.-). Catalysed by GPI ethanolamine phosphate transferase 2/3 subunit F: 110625541; ethanolamine phosphate transferase 2 subunit G: 110629869.
  C22972 => Hexadecanoic acid + C22966. C22972 + H2O <=> C22966 + Hexadecanoic acid (R12687, EC 3.-.-.-). Catalysed by GPI inositol-deacylase: 110601699.

[Other genes on the map]
  110605388: glycosylphosphatidylinositol anchor attachment 1 protein [K05289]
  110619653: putative GPI-anchor transamidase [K05290]
  110629932: GPI transamidase component PIG-S isoform X1 [K05291]
  110630253: GPI transamidase component PIG-T isoform X1 [K05292]
  110628084: phosphatidylinositol glycan anchor biosynthesis class U protein isoform X1 [K05293]
